Pathway: Mycolic acid biosynthesis - Flavobacterium okayamense
KEGG pathway fok00074
Organism: Flavobacterium okayamense (Prokaryotes > Bacteria > Bacteroidota > Flavobacterium)
Genes are placed on KEGG's reference pathway by orthology. The organism may not use every step.
Only part of this genome's gene assignments is listed here.
Class: Metabolism > Lipid metabolism

Reactions
Malonyl-CoA + Acyl-carrier protein => Malonyl-[acyl-carrier protein]. Malonyl-CoA + Acyl-carrier protein <=> CoA + Malonyl-[acyl-carrier protein] (R01626, EC 2.3.1.39). Catalysed by [acyl-carrier-protein] S-malonyltransferase: fabD (KK2020170_03060).

Other genes on the map
KK2020170_07890: acyl-ACP desaturase [K03921; EC 1.14.19.2, 1.14.19.11, 1.14.19.26]
